Organism: Raphidocelis subcapitata. Proteins placed by automatic annotation (unreviewed entries).

Other members. Genes: Rsub_00058 (A0A2V0NQY6), Rsub_08572 (A0A2V0P6U8), Rsub_08570 (A0A2V0P7P5), Rsub_10570 (A0A2V0PE79), Rsub_12371 (A0A2V0PQA4), Rsub_13148 (A0A2V0PS99)

Pathway: L-ascorbate biosynthesis (cofactor biosynthesis) in Raphidocelis subcapitata.
